ECE1: predicted functional interactions
Reactome functional interaction network. Organism: Homo sapiens.

- ECE1 has a predicted functional interaction (classifier score) with ECEL1 (0.91).